Organism: Vanilla planifolia. Proteins placed by automatic annotation (unreviewed entries).

Other members. Genes: HPP92_027477 (A0A835P8Z5), HPP92_026415 (A0A835PD22), HPP92_026671 (A0A835PIG3), HPP92_024501 (A0A835PKZ0), HPP92_021294 (A0A835Q0T3), HPP92_014019 (A0A835QSS2), HPP92_010152 (A0A835QZK7), HPP92_006684 (A0A835RCH2), HPP92_005568 (A0A835RH21), HPP92_007736 (A0A835RIR5), HPP92_005351 (A0A835RK36), HPP92_002351 (A0A835RSF4), HPP92_005491 (A0A835RTY9), HPP92_001788 (A0A835S414), HPP92_025657 (A0A835U978), HPP92_018015 (A0A835UMY3), HPP92_018016 (A0A835UP10), HPP92_018076 (A0A835UP27), HPP92_015459 (A0A835UTP3), HPP92_015448 (A0A835UVU0), HPP92_010161 (A0A835UZF5), HPP92_006219 (A0A835VDX2), HPP92_002386 (A0A835VHZ7)

Pathway: pectin biosynthesis (glycan metabolism) in Vanilla planifolia.
